Organism: Lonicera japonica
Source: MapMan bin assignment (PLAZA 5.0)

Genes assigned to this bin (1):
- Lj3C241T9

MapMan bin: Coenzyme metabolism > iron-sulfur cluster assembly machinery > mitochondrial ISC system > transfer phase > chaperone (HSCB)
Identifier: 7.11.2.2.6
Parent bin: Coenzyme metabolism > iron-sulfur cluster assembly machinery > mitochondrial ISC system > transfer phase
